Cytoskeleton organisation > microtubular network > alpha-beta-Tubulin heterodimer > component beta-Tubulin
Spirodela polyrhiza, MapMan bin assignment (MapMan store resource 545)

Identifier: 20.1.1.2
Parent bin: Cytoskeleton organisation > microtubular network > alpha-beta-Tubulin heterodimer

Genes assigned to this bin (9):
spipo0g0143800, spipo11g0053100, spipo22g0019900, spipo22g0042100, spipo23g0008500, spipo32g0002400, spipo5g0036400, spipo6g0052000, spipo6g0075800
